DNA replication in Neoaquamicrobium microcysteis

Class: Genetic information processing. Proteins placed by automatic annotation (unreviewed entries).

Member: ribonucleoside-diphosphate reductase (EC 1.17.4.1). Genes: FY036_23560 (A0A5D4GLV7), FY036_23565 (A0A5D4GP64)
  a 2'-deoxyribonucleoside 5'-diphosphate + [thioredoxin]-disulfide + H2O = a ribonucleoside 5'-diphosphate + [thioredoxin]-dithiol [RHEA:23252]
